L-proline biosynthesis in Gymnorhina tibicen

Class: Amino-acid biosynthesis. Proteins placed by automatic annotation (unreviewed entries).

Sub-pathway: L-glutamate 5-semialdehyde from L-glutamate
Step 2 of 2: glutamate-5-semialdehyde dehydrogenase (EC 1.2.1.41); glutamate 5-kinase (EC 2.7.2.11). Genes: Aldh18a1 (GYMTIB_R04145, A0A7L1AUG1)
  L-glutamate 5-semialdehyde + phosphate + NADP(+) = L-glutamyl 5-phosphate + NADPH + H(+) [RHEA:19541]
  L-glutamate + ATP = L-glutamyl 5-phosphate + ADP [RHEA:14877]

Sub-pathway: L-glutamate 5-semialdehyde from L-ornithine
Step 1 of 1: ornithine aminotransferase (EC 2.6.1.13). Genes: Oat (GYMTIB_R06813, A0A7L1AHG3)
  a 2-oxocarboxylate + L-ornithine = L-glutamate 5-semialdehyde + an L-alpha-amino acid [RHEA:13877]
  L-ornithine + 2-oxoglutarate = L-glutamate 5-semialdehyde + L-glutamate [RHEA:25160]

Sub-pathway: L-proline from L-glutamate 5-semialdehyde
Step 1 of 1: pyrroline-5-carboxylate reductase (EC 1.5.1.2). Genes: Pycr3 (GYMTIB_R01426, A0A7L1B4W7), Pycr2 (GYMTIB_R06360, A0A7L1BAQ3)
  L-proline + NAD(+) = (S)-1-pyrroline-5-carboxylate + NADH + 2 H(+) [RHEA:14105]
  L-proline + NADP(+) = (S)-1-pyrroline-5-carboxylate + NADPH + 2 H(+) [RHEA:14109]
